Organism: Mesorhizobium prunaredense. Proteins placed by automatic annotation (unreviewed entries).

Sub-pathway: D-glyceraldehyde 3-phosphate and glycerone phosphate from D-glucose
Step 2 of 4: glucose-6-phosphate isomerase (EC 5.3.1.9). Genes: BQ8794_130238 (A0A1R3V5T5), pgi (BQ8794_200150, A0A1R3V8Q3)
  alpha-D-glucose 6-phosphate = beta-D-fructose 6-phosphate [RHEA:11816]
Step 3 of 4: diphosphate--fructose-6-phosphate 1-phosphotransferase (EC 2.7.1.90). Genes: pfp (BQ8794_140373, A0A1R3V4S8)
  beta-D-fructose 6-phosphate + diphosphate = beta-D-fructose 1,6-bisphosphate + phosphate + H(+) [RHEA:13613]
Step 4 of 4: fructose-bisphosphate aldolase (EC 4.1.2.13). Genes: cfxB (BQ8794_130176, A0A1R3V1B2), BQ8794_30207 (A0A1R3VA48), BQ8794_300045 (A0A1R3VB70), cfxB (BQ8794_50564, A0A1R3VF11)
  beta-D-fructose 1,6-bisphosphate = D-glyceraldehyde 3-phosphate + dihydroxyacetone phosphate [RHEA:14729]

Sub-pathway: D-glyceraldehyde 3-phosphate from glycerone phosphate
Step 1 of 1: triose-phosphate isomerase (EC 5.3.1.1). Genes: tpiA (BQ8794_50562, A0A1R3VJ65), tpiA (BQ8794_90258, A0A1R3VJU2)
  D-glyceraldehyde 3-phosphate = dihydroxyacetone phosphate [RHEA:18585]

Sub-pathway: pyruvate from D-glyceraldehyde 3-phosphate
Step 2 of 5: phosphoglycerate kinase (EC 2.7.2.3). Genes: pgk (BQ8794_300046, A0A1R3VBC3)
  (2R)-3-phosphoglycerate + ATP = (2R)-3-phospho-glyceroyl phosphate + ADP [RHEA:14801]
Step 3 of 5: phosphoglycerate mutase (2,3-diphosphoglycerate-dependent) (EC 5.4.2.11); phosphoglycerate mutase (2,3-diphosphoglycerate-independent) (EC 5.4.2.12). Genes: gpmA (BQ8794_170100, A0A1R3V409)
  (2R)-2-phosphoglycerate = (2R)-3-phosphoglycerate [RHEA:15901]
Step 4 of 5: phosphopyruvate hydratase (EC 4.2.1.11). Genes: eno (BQ8794_210069, A0A1R3VAK4)
  (2R)-2-phosphoglycerate = phosphoenolpyruvate + H2O [RHEA:10164]
Step 5 of 5: pyruvate kinase (EC 2.7.1.40). Genes: pyk (BQ8794_430001, A0A1R3VF10)
  pyruvate + ATP = phosphoenolpyruvate + ADP + H(+) [RHEA:18157]

Pathway: glycolysis (carbohydrate degradation) in Mesorhizobium prunaredense.
